Leukotriene metabolism in Haemonchus contortus
Subsystem of Haecon_GEMv07 (haecon-GEM), a genome-scale metabolic model of Haemonchus contortus. It holds 145 reactions and 83 genes.

- H2O + leukotriene A4 => leukotriene B4 in the cytosol. (7E,9E,11Z,14Z)-(5S,6S)-5,6-Epoxyicosa-7,9,11,14-tetraenoate hydrolase, encoded by V3C99_009824. PMID 6490615, 2995393.
- leukotriene B4 + NAD+ => 12-keto-LTB4 + H+ + NADH in the cytosol. MAR01100, encoded by V3C99_005646 or V3C99_007878 or V3C99_010623. PMID 9862787, 11368003, 9799565.
- 12-keto-LTB4 + GSH <=> 12-oxo-c-LTB3 in the cytosol. MAR01119, encoded by V3C99_001285 or V3C99_003174 or V3C99_012335 or V3C99_012336 or V3C99_018865. PMID 8244977.
- 10,11-dihydro-12R-hydroxy-LTC4 + NADP+ <=> 12-oxo-c-LTB3 + H+ + NADPH in the cytosol. MAR01123, encoded by V3C99_005646 or V3C99_007878 or V3C99_010623. PMID 8244977.
- 12-keto-LTB4 + H+ + NADH => 10,11-dihydro-12-oxo-LTB4 + NAD+ in the cytosol. MAR01228, encoded by V3C99_001435 or V3C99_012046. PMID 9862787, 8244977.
- 10,11-dihydro-12-oxo-LTB4 + H+ + NADPH => 10,11-dihydro-LTB4 + NADP+ in the cytosol. MAR01231, encoded by V3C99_005646 or V3C99_007878 or V3C99_010623. PMID 9862787, 8244977.
- 10,11-dihydro-LTB4 + ATP + CoA => 10,11-dihydro-LTB4-CoA + AMP + PPi in the cytosol. MAR01263, encoded by V3C99_008910 or V3C99_019229. PMID 9784915.
- 10,11-dihydro-12-epi-LTB4 <=> 10,11-dihydro-LTB4 in the cytosol. MAR01285, no gene assigned. PMID 9862787, 8244977.
- 10,11-dihydro-12-epi-LTB4 + NADP+ <=> 10,11-dihydro-12-oxo-LTB4 + H+ + NADPH in the cytosol. MAR01280, encoded by V3C99_005646 or V3C99_007878 or V3C99_010623.
- H+ + leukotriene C4 => 5-L-gamma-glutamyl + LTD4 in the extracellular. MAR01084, encoded by V3C99_005104. PMID 6122208.
- CoA + H+ + N-acetyl-LTE4 <=> acetyl-CoA + leukotriene E4 in the cytosol. MAR01088, encoded by V3C99_000226 or V3C99_000993 or V3C99_001002 or V3C99_001399 or V3C99_002548 or V3C99_002685 or V3C99_002824 or V3C99_002838 or V3C99_003695 or V3C99_003708 or V3C99_003736 or V3C99_004067 or V3C99_005000 or V3C99_005399 or V3C99_006463 or V3C99_006487 or V3C99_007516 or V3C99_008535 or V3C99_009211 or V3C99_013393 or V3C99_013935 or V3C99_016257 or V3C99_016544 or V3C99_016773 or V3C99_017043 or V3C99_017384 or V3C99_018559 or V3C99_018857 or V3C99_018921. PMID 9870464, 9755286, 10833489, 9526099.
- H+ + leukotriene E4 => 11-trans-LTE4 in the cytosol. MAR01087, no gene assigned.
- CoA + H+ + N-acetyl-LTE4 <=> acetyl-CoA + leukotriene E4 in the nucleus. MAR01091, encoded by V3C99_000226 or V3C99_000993 or V3C99_001002 or V3C99_001399 or V3C99_002548 or V3C99_002685 or V3C99_002824 or V3C99_002838 or V3C99_003695 or V3C99_003708 or V3C99_003736 or V3C99_004067 or V3C99_005000 or V3C99_005399 or V3C99_006463 or V3C99_006487 or V3C99_007516 or V3C99_008535 or V3C99_009211 or V3C99_013393 or V3C99_013935 or V3C99_016257 or V3C99_016544 or V3C99_016773 or V3C99_017043 or V3C99_017384 or V3C99_018559 or V3C99_018857 or V3C99_018921. PMID 9870464, 9755286, 10833489, 9526099.
- H2O + leukotriene A4 => 12-epi-LTB4 in the cytosol. MAR01092, no gene assigned.
- 13,14-dihydro-15-oxo-lipoxin A4 + NADP+ <=> 15-oxo-lipoxin A4 + H+ + NADPH in the cytosol. MAR01098, encoded by V3C99_000626 or V3C99_004111 or V3C99_007878 or V3C99_010602 or V3C99_011043 or V3C99_011047 or V3C99_011048 or V3C99_013074 or V3C99_013773 or V3C99_013775 or V3C99_015227 or V3C99_015840 or V3C99_016856 or V3C99_017814 or V3C99_019223. PMID 10837478.
- leukotriene B4 + NAD+ => 12-keto-LTB4 + H+ + NADH in the mitochondria. MAR01101, encoded by V3C99_005646 or V3C99_007878 or V3C99_010623. PMID 9862787, 11368003, 9799565.
- 12-keto-LTB4 + GSH <=> 12-oxo-c-LTB3 in the mitochondria. MAR01120, encoded by V3C99_001285 or V3C99_003174 or V3C99_012335 or V3C99_012336 or V3C99_018865. PMID 8244977.
- 10,11-dihydro-12R-hydroxy-LTC4 + NADP+ <=> 12-oxo-c-LTB3 + H+ + NADPH in the mitochondria. MAR01124, encoded by V3C99_005646 or V3C99_007878 or V3C99_010623. PMID 8244977.
- 12-keto-LTB4 + H+ + NADH => 10,11-dihydro-12-oxo-LTB4 + NAD+ in the mitochondria. MAR01229, encoded by V3C99_001435 or V3C99_012046. PMID 9862787, 8244977.
- 10,11-dihydro-12-oxo-LTB4 + H+ + NADPH => 10,11-dihydro-LTB4 + NADP+ in the mitochondria. MAR01232, encoded by V3C99_005646 or V3C99_007878 or V3C99_010623. PMID 9862787, 8244977.
- 10,11-dihydro-LTB4 + ATP + CoA => 10,11-dihydro-LTB4-CoA + AMP + PPi in the mitochondria. MAR01264, encoded by V3C99_008910 or V3C99_019229. PMID 9784915.
- 10,11-dihydro-LTB4-CoA + O2 => 5(S),12(R)-dihydroxy-eicosa-2,8-trans-6,14-cis-tetraenoyl-CoA + H2O2 in the mitochondria. MAR01270, encoded by V3C99_007326 or V3C99_009513 or V3C99_009514. PMID 11368003, 9862787.
- 5(S),12(R)-dihydroxy-eicosa-2,8-trans-6,14-cis-tetraenoyl-CoA + H2O => 3(S),5(S),12(R)-trihydroxy-eicosa-8-trans-6,14-cis-trienoyl-CoA in the mitochondria. MAR01272, encoded by V3C99_004001 and V3C99_005832 and V3C99_013974. PMID 11368003, 9862787.
- 3(S),5(S),12(R)-trihydroxy-eicosa-8-trans-6,14-cis-trienoyl-CoA + NAD+ => 3-oxo-5(S),12(R)-dihydroxy-eicosa-8-trans-6,14-cis-trienoyl-CoA + H+ + NADH in the mitochondria. MAR01274, encoded by V3C99_005832 and V3C99_009075 and V3C99_018939. PMID 11368003, 9862787.
- 3-oxo-5(S),12(R)-dihydroxy-eicosa-8-trans-6,14-cis-trienoyl-CoA + CoA => 3(S),10(R)-OH-octadeca-6-trans-4,12-cis-trienoyl-CoA + acetyl-CoA in the mitochondria. MAR01276, encoded by V3C99_000507 and V3C99_002456 and V3C99_005832. PMID 9862787, 11368003.
- 3(S),10(R)-OH-octadeca-6-trans-4,12-cis-trienoyl-CoA + H2O => 3(S),10(R)-OH-octadeca-6-trans-4,12-cis-trienoate + CoA + H+ in the mitochondria. MAR01278, encoded by V3C99_017659. PMID 11673457.
- 10,11-dihydro-12-epi-LTB4 + NADP+ <=> 10,11-dihydro-12-oxo-LTB4 + H+ + NADPH in the mitochondria. MAR01281, encoded by V3C99_005646 or V3C99_007878 or V3C99_010623.
- leukotriene B4 + NADP+ => 12-keto-LTB4 + H+ + NADPH in the mitochondria. MAR01102, encoded by V3C99_005646 or V3C99_007878 or V3C99_010623. PMID 7929234, 1326548.
- leukotriene B4 + NAD+ => 12-keto-LTB4 + H+ + NADH in the endoplasmic reticulum. MAR01103, encoded by V3C99_005646 or V3C99_007878 or V3C99_010623. PMID 9862787, 11368003, 9799565.
- 12-keto-LTB4 + GSH <=> 12-oxo-c-LTB3 in the endoplasmic reticulum. MAR01121, encoded by V3C99_001285 or V3C99_003174 or V3C99_012335 or V3C99_012336 or V3C99_018865. PMID 8244977.
- leukotriene B4 + NADP+ => 12-keto-LTB4 + H+ + NADPH in the peroxisome. MAR01105, encoded by V3C99_005646 or V3C99_007878 or V3C99_010623. PMID 7929234, 1326548.
- 12-keto-LTB4 + GSH <=> 12-oxo-c-LTB3 in the peroxisome. MAR01122, encoded by V3C99_001285 or V3C99_003174 or V3C99_012335 or V3C99_012336 or V3C99_018865. PMID 8244977.
- 10,11-dihydro-12R-hydroxy-LTC4 + NADP+ <=> 12-oxo-c-LTB3 + H+ + NADPH in the peroxisome. MAR01125, encoded by V3C99_005646 or V3C99_007878 or V3C99_010623. PMID 8244977.
- 12-keto-LTB4 + H+ + NADH => 10,11-dihydro-12-oxo-LTB4 + NAD+ in the peroxisome. MAR01230, encoded by V3C99_001435 or V3C99_012046. PMID 9862787, 8244977.
- 10,11-dihydro-12-oxo-LTB4 + H+ + NADPH => 10,11-dihydro-LTB4 + NADP+ in the peroxisome. MAR01233, encoded by V3C99_005646 or V3C99_007878 or V3C99_010623. PMID 9862787, 8244977.
- 10,11-dihydro-LTB4 + ATP + CoA => 10,11-dihydro-LTB4-CoA + AMP + PPi in the peroxisome. MAR01266, encoded by V3C99_008910 or V3C99_019229. PMID 9784915.
- 10,11-dihydro-LTB4-CoA + FAD => 5(S),12(R)-dihydroxy-eicosa-2,8-trans-6,14-cis-tetraenoyl-CoA + FADH2 in the peroxisome. MAR01271, encoded by V3C99_007326 or V3C99_009513 or V3C99_009514. PMID 11368003, 9862787.
- 5(S),12(R)-dihydroxy-eicosa-2,8-trans-6,14-cis-tetraenoyl-CoA + H2O => 3(S),5(S),12(R)-trihydroxy-eicosa-8-trans-6,14-cis-trienoyl-CoA in the peroxisome. MAR01273, encoded by V3C99_005832 and V3C99_013502 and V3C99_013974. PMID 11368003, 9862787.
- 3(S),5(S),12(R)-trihydroxy-eicosa-8-trans-6,14-cis-trienoyl-CoA + NAD+ => 3-oxo-5(S),12(R)-dihydroxy-eicosa-8-trans-6,14-cis-trienoyl-CoA + H+ + NADH in the peroxisome. MAR01275, encoded by V3C99_011642 and V3C99_013974. PMID 11368003, 9862787.
- 3-oxo-5(S),12(R)-dihydroxy-eicosa-8-trans-6,14-cis-trienoyl-CoA + CoA => 3(S),10(R)-OH-octadeca-6-trans-4,12-cis-trienoyl-CoA + acetyl-CoA in the peroxisome. MAR01277, encoded by V3C99_015297. PMID 9862787, 11368003.
- 3(S),10(R)-OH-octadeca-6-trans-4,12-cis-trienoyl-CoA + H2O => 3(S),10(R)-OH-octadeca-6-trans-4,12-cis-trienoate + CoA + H+ in the peroxisome. MAR01279, encoded by V3C99_017659. PMID 11673457.
- 10,11-dihydro-12-epi-LTB4 + NADP+ <=> 10,11-dihydro-12-oxo-LTB4 + H+ + NADPH in the peroxisome. MAR01282, encoded by V3C99_005646 or V3C99_007878 or V3C99_010623.
- leukotriene B4 + NAD+ => 12-keto-LTB4 + H+ + NADH in the peroxisome. MAR01106, encoded by V3C99_005646 or V3C99_007878 or V3C99_010623. PMID 9862787, 11368003, 9799565.
- 12,20-dioxo-LTB4 + H2O <=> 12-oxo-20-dihydroxy-LTB4 in the cytosol. MAR01113, no gene assigned. PMID 9799565, 9862787, 11368003.
- 12-oxo-10,11-dihydro-20-COOH-LTB4 + NADP+ <=> 12-oxo-20-carboxy-LTB4 + H+ + NADPH in the cytosol. MAR01116, encoded by V3C99_005646 or V3C99_007878 or V3C99_010623. PMID 8244977, 9862787.
- 12-oxo-20-carboxy-LTB4 + H+ + H2O <=> 12-oxo-20-trihydroxy-LTB4 in the cytosol. MAR01114, no gene assigned. PMID 9799565, 9862787, 11368003.
- 12-oxo-10,11-dihydro-20-COOH-LTB4 + NADP+ <=> 12-oxo-20-carboxy-LTB4 + H+ + NADPH in the endoplasmic reticulum. MAR01117, encoded by V3C99_005646 or V3C99_007878 or V3C99_010623. PMID 8244977, 9862787.
- 12-oxo-20-carboxy-LTB4 + H+ + H2O <=> 12-oxo-20-trihydroxy-LTB4 in the endoplasmic reticulum. MAR01115, no gene assigned. PMID 9799565, 9862787, 11368003.
- 20-OH-LTB4 + NAD+ <=> 20-oxo-LTB4 + H+ + NADH in the cytosol. MAR01129, encoded by V3C99_015227 or V3C99_016776. PMID 9862787, 11368003, 9799565.
- 20-COOH-LTB4 + 2 H+ + NADH <=> 20-oxo-LTB4 + H2O + NAD+ in the cytosol. MAR01132, encoded by V3C99_000187 or V3C99_001712 or V3C99_013685 or V3C99_013686 or V3C99_016653. PMID 9799565, 9862787, 11368003.
- 20-OH-LTB4 + NAD+ <=> 20-oxo-LTB4 + H+ + NADH in the mitochondria. MAR01130, encoded by V3C99_015227 or V3C99_016776. PMID 9862787, 11368003, 9799565.
- 20-COOH-LTB4 + 2 H+ + NADH <=> 20-oxo-LTB4 + H2O + NAD+ in the mitochondria. MAR01133, encoded by V3C99_000187 or V3C99_001712 or V3C99_013685 or V3C99_013686 or V3C99_016653. PMID 9799565, 9862787, 11368003.
- 20-OH-LTB4 + NAD+ <=> 20-oxo-LTB4 + H+ + NADH in the endoplasmic reticulum. MAR01131, encoded by V3C99_015227 or V3C99_016776. PMID 9862787, 11368003, 9799565.
- 20-COOH-LTB4 + 2 H+ + NADH <=> 20-oxo-LTB4 + H2O + NAD+ in the endoplasmic reticulum. MAR01134, encoded by V3C99_000187 or V3C99_001712 or V3C99_013685 or V3C99_013686 or V3C99_016653. PMID 9799565, 9862787, 11368003.
- 20-dihydroxy-LTB4 <=> 20-oxo-LTB4 + H2O in the endoplasmic reticulum. MAR01136, no gene assigned. PMID 9799565, 9862787, 11368003.
- 20-COOH-LTB4 + H+ + H2O <=> 20-trihydroxy-LTB4 in the endoplasmic reticulum. MAR01142, no gene assigned. PMID 9799565, 9862787, 11368003.
- 5-oxo-6-trans-LTB4 + H+ + NADPH <=> 6-trans-LTB4 + NADP+ in the cytosol. MAR01146, encoded by V3C99_005646 or V3C99_007878 or V3C99_010623. PMID 9694844.
- 5-oxo-6-trans-LTB4 + H+ + NADPH <=> 6-trans-LTB4 + NADP+ in the mitochondria. MAR01147, encoded by V3C99_005646 or V3C99_007878 or V3C99_010623. PMID 9694844.
- 5-oxo-6-trans-LTB4 + H+ + NADPH <=> 6-trans-LTB4 + NADP+ in the peroxisome. MAR01148, encoded by V3C99_005646 or V3C99_007878 or V3C99_010623. PMID 9694844.
- 5-oxo-6-trans-LTB4 + H+ + NADPH <=> 6,7-dihydro-5-oxo-LTB4 + NADP+ in the cytosol. MAR01149, encoded by V3C99_014759 or V3C99_014761 or V3C99_015041 or V3C99_015153.
- 6,7-dihydro-5-oxo-LTB4 + H+ + NADPH <=> 6,7-dihydro-LTB4 + NADP+ in the cytosol. MAR01153, encoded by V3C99_014759 or V3C99_014761 or V3C99_015041 or V3C99_015153. PMID 9694844.
- 6,7-dihydro-5-oxo-LTB4 + ATP + CoA => 5-oxo-12(R)-hydroxy-eicosa-(8E,10E,14Z)-trienoyl-CoA + AMP + PPi in the cytosol. MAR01157, encoded by V3C99_008910 or V3C99_019229. PMID 9784915.
- 5-oxo-6-trans-LTB4 + H+ + NADPH <=> 6,7-dihydro-5-oxo-LTB4 + NADP+ in the mitochondria. MAR01150, encoded by V3C99_014759 or V3C99_014761 or V3C99_015041 or V3C99_015153.
- 6,7-dihydro-5-oxo-LTB4 + H+ + NADPH <=> 6,7-dihydro-LTB4 + NADP+ in the mitochondria. MAR01154, encoded by V3C99_014759 or V3C99_014761 or V3C99_015041 or V3C99_015153. PMID 9694844.
- 6,7-dihydro-5-oxo-LTB4 + ATP + CoA => 5-oxo-12(R)-hydroxy-eicosa-(8E,10E,14Z)-trienoyl-CoA + AMP + PPi in the mitochondria. MAR01158, encoded by V3C99_008910 or V3C99_019229. PMID 9784915.
- 5-oxo-12(R)-hydroxy-eicosa-(8E,10E,14Z)-trienoyl-CoA + O2 => 5-oxo-12(R)-hydroxy-eicosa-(2E,8E,10E,14Z)-tetraenoyl-CoA + H2O2 in the mitochondria. MAR01161, encoded by V3C99_007326 or V3C99_009513 or V3C99_009514. PMID 7649996.
- 5-oxo-12(R)-hydroxy-eicosa-(2E,8E,10E,14Z)-tetraenoyl-CoA + H2O => 3(S),12(R)-dihydroxy-5-oxo-eicosa-(8E,10E,14Z)-trienoyl-CoA in the mitochondria. MAR01163, encoded by V3C99_004001 and V3C99_005832 and V3C99_013974. PMID 7649996.
- 3(S),12(R)-dihydroxy-5-oxo-eicosa-(8E,10E,14Z)-trienoyl-CoA + NAD+ => 3,5-dioxo-12(R)-hydroxy-eicosa-(8E,10E,14Z)-trienoyl-CoA + H+ + NADH in the mitochondria. MAR01165, encoded by V3C99_005832 and V3C99_009075 and V3C99_018939. PMID 7649996.
- 3,5-dioxo-12(R)-hydroxy-eicosa-(8E,10E,14Z)-trienoyl-CoA + CoA => 3-oxo-10(R)-hydroxy-octadeca-(6E,8E,12Z)-trienoyl-CoA + acetyl-CoA in the mitochondria. MAR01167, encoded by V3C99_000507 and V3C99_002456 and V3C99_005832. PMID 7649996.
- 3-oxo-10(R)-hydroxy-octadeca-(6E,8E,12Z)-trienoyl-CoA + H2O => 3-oxo-10(R)-hydroxy-octadeca-(6E,8E,12Z)-trienoate + CoA + H+ in the mitochondria. MAR01170, encoded by V3C99_017659. PMID 11673457.
- 5-oxo-6-trans-LTB4 + H+ + NADPH <=> 6,7-dihydro-5-oxo-LTB4 + NADP+ in the endoplasmic reticulum. MAR01151, encoded by V3C99_014759 or V3C99_014761 or V3C99_015041 or V3C99_015153.
- 6,7-dihydro-5-oxo-LTB4 + H+ + NADPH <=> 6,7-dihydro-LTB4 + NADP+ in the endoplasmic reticulum. MAR01155, encoded by V3C99_014759 or V3C99_014761 or V3C99_015041 or V3C99_015153. PMID 9694844.
- 6,7-dihydro-5-oxo-LTB4 + ATP + CoA => 5-oxo-12(R)-hydroxy-eicosa-(8E,10E,14Z)-trienoyl-CoA + AMP + PPi in the endoplasmic reticulum. MAR01159, encoded by V3C99_008910 or V3C99_019229. PMID 9784915.
- 5-oxo-6-trans-LTB4 + H+ + NADPH <=> 6,7-dihydro-5-oxo-LTB4 + NADP+ in the peroxisome. MAR01152, encoded by V3C99_014759 or V3C99_014761 or V3C99_015041 or V3C99_015153.
- 6,7-dihydro-5-oxo-LTB4 + H+ + NADPH <=> 6,7-dihydro-LTB4 + NADP+ in the peroxisome. MAR01156, encoded by V3C99_014759 or V3C99_014761 or V3C99_015041 or V3C99_015153. PMID 9694844.
- 6,7-dihydro-5-oxo-LTB4 + ATP + CoA => 5-oxo-12(R)-hydroxy-eicosa-(8E,10E,14Z)-trienoyl-CoA + AMP + PPi in the peroxisome. MAR01160, encoded by V3C99_008910 or V3C99_019229. PMID 9784915.
- 5-oxo-12(R)-hydroxy-eicosa-(8E,10E,14Z)-trienoyl-CoA + FAD => 5-oxo-12(R)-hydroxy-eicosa-(2E,8E,10E,14Z)-tetraenoyl-CoA + FADH2 in the peroxisome. MAR01162, encoded by V3C99_007326 or V3C99_009513 or V3C99_009514. PMID 7649996.
- 5-oxo-12(R)-hydroxy-eicosa-(2E,8E,10E,14Z)-tetraenoyl-CoA + H2O => 3(S),12(R)-dihydroxy-5-oxo-eicosa-(8E,10E,14Z)-trienoyl-CoA in the peroxisome. MAR01164, encoded by V3C99_005832 and V3C99_013502 and V3C99_013974. PMID 7649996.
- 3(S),12(R)-dihydroxy-5-oxo-eicosa-(8E,10E,14Z)-trienoyl-CoA + NAD+ => 3,5-dioxo-12(R)-hydroxy-eicosa-(8E,10E,14Z)-trienoyl-CoA + H+ + NADH in the peroxisome. MAR01166, encoded by V3C99_011642 and V3C99_013974. PMID 7649996.
- 3,5-dioxo-12(R)-hydroxy-eicosa-(8E,10E,14Z)-trienoyl-CoA + CoA => 3-oxo-10(R)-hydroxy-octadeca-(6E,8E,12Z)-trienoyl-CoA + acetyl-CoA in the peroxisome. MAR01168, encoded by V3C99_015297. PMID 7649996.
- 3-oxo-10(R)-hydroxy-octadeca-(6E,8E,12Z)-trienoyl-CoA + H2O => 3-oxo-10(R)-hydroxy-octadeca-(6E,8E,12Z)-trienoate + CoA + H+ in the peroxisome. MAR01171, encoded by V3C99_017659. PMID 11673457.
- 5-oxo-(6E)-12-epi-LTB4 <=> 5-oxo-12-HETE in the cytosol. MAR01186, no gene assigned. PMID 1326548, 7929234.
- 5-oxo-(6E)-12-epi-LTB4 + H+ + NADPH <=> 6-trans-12-epi-LTB4 + NADP+ in the cytosol. MAR01190, encoded by V3C99_005646 or V3C99_007878 or V3C99_010623. PMID 9694844.
- 5-oxo-(6E)-12-epi-LTB4 + H+ + NADPH <=> 6-trans-12-epi-LTB4 + NADP+ in the mitochondria. MAR01191, encoded by V3C99_005646 or V3C99_007878 or V3C99_010623. PMID 9694844.
- 5-oxo-(6E)-12-epi-LTB4 + H+ + NADPH <=> 6-trans-12-epi-LTB4 + NADP+ in the peroxisome. MAR01192, encoded by V3C99_005646 or V3C99_007878 or V3C99_010623. PMID 9694844.
- 5-oxo-(6E)-12-epi-LTB4 + H+ + NADPH <=> 6,7-dihydro-5-oxo-12-epi-LTB4 + NADP+ in the cytosol. MAR01193, encoded by V3C99_014759 or V3C99_014761 or V3C99_015041 or V3C99_015153. PMID 9694844.
- 6,7-dihydro-12-epi-LTB4 + NADP+ <=> 6,7-dihydro-5-oxo-12-epi-LTB4 + H+ + NADPH in the cytosol. MAR01197, no gene assigned.
- 6,7-dihydro-5-oxo-12-epi-LTB4 + ATP + CoA => 5-oxo-12(S)-hydroxy-eicosa-(8E,10E,14Z)-trienoyl-CoA + AMP + PPi in the cytosol. MAR01200, encoded by V3C99_008910 or V3C99_019229. PMID 9784915.
- 5-oxo-(6E)-12-epi-LTB4 + H+ + NADPH <=> 6,7-dihydro-5-oxo-12-epi-LTB4 + NADP+ in the mitochondria. MAR01194, encoded by V3C99_014759 or V3C99_014761 or V3C99_015041 or V3C99_015153. PMID 9694844.
- 6,7-dihydro-12-epi-LTB4 + NADP+ <=> 6,7-dihydro-5-oxo-12-epi-LTB4 + H+ + NADPH in the mitochondria. MAR01198, no gene assigned.
- 6,7-dihydro-5-oxo-12-epi-LTB4 + ATP + CoA => 5-oxo-12(S)-hydroxy-eicosa-(8E,10E,14Z)-trienoyl-CoA + AMP + PPi in the mitochondria. MAR01201, encoded by V3C99_008910 or V3C99_019229. PMID 9784915.
- 5-oxo-12(S)-hydroxy-eicosa-(8E,10E,14Z)-trienoyl-CoA + O2 => 5-oxo-12(S)-hydroxy-eicosa-(2E,8E,10E,14Z)-tetraenoyl-CoA + H2O2 in the mitochondria. MAR01204, encoded by V3C99_007326 or V3C99_009513 or V3C99_009514. PMID 7649996.
- 5-oxo-12(S)-hydroxy-eicosa-(2E,8E,10E,14Z)-tetraenoyl-CoA + H2O => 3(S),12(S)-dihydroxy-5-oxo-eicosa-(8E,10E,14Z)-trienoyl-CoA in the mitochondria. MAR01206, encoded by V3C99_004001 and V3C99_005832 and V3C99_013974. PMID 7649996.
- 3(S),12(S)-dihydroxy-5-oxo-eicosa-(8E,10E,14Z)-trienoyl-CoA + NAD+ => 3,5-dioxo-12(S)-hydroxy-eicosa-(8E,10E,14Z)-trienoyl-CoA + H+ + NADH in the mitochondria. MAR01208, encoded by V3C99_005832 and V3C99_009075 and V3C99_018939. PMID 7649996.
- 3,5-dioxo-12(S)-hydroxy-eicosa-(8E,10E,14Z)-trienoyl-CoA + CoA => 3-oxo-10(S)-hydroxy-octadeca-(6E,8E,12Z)-trienoyl-CoA + acetyl-CoA in the mitochondria. MAR01210, encoded by V3C99_000507 and V3C99_002456 and V3C99_005832. PMID 7649996.
- 3-oxo-10(S)-hydroxy-octadeca-(6E,8E,12Z)-trienoyl-CoA + H2O => 3-oxo-10(S)-hydroxy-octadeca-(6E,8E,12Z)-trienoate + CoA + H+ in the mitochondria. MAR01212, encoded by V3C99_017659. PMID 11673457.
- 5-oxo-(6E)-12-epi-LTB4 + H+ + NADPH <=> 6,7-dihydro-5-oxo-12-epi-LTB4 + NADP+ in the endoplasmic reticulum. MAR01195, encoded by V3C99_014759 or V3C99_014761 or V3C99_015041 or V3C99_015153. PMID 9694844.
- 6,7-dihydro-5-oxo-12-epi-LTB4 + ATP + CoA => 5-oxo-12(S)-hydroxy-eicosa-(8E,10E,14Z)-trienoyl-CoA + AMP + PPi in the endoplasmic reticulum. MAR01202, encoded by V3C99_008910 or V3C99_019229. PMID 9784915.
- 5-oxo-(6E)-12-epi-LTB4 + H+ + NADPH <=> 6,7-dihydro-5-oxo-12-epi-LTB4 + NADP+ in the peroxisome. MAR01196, encoded by V3C99_014759 or V3C99_014761 or V3C99_015041 or V3C99_015153. PMID 9694844.
- 6,7-dihydro-12-epi-LTB4 + NADP+ <=> 6,7-dihydro-5-oxo-12-epi-LTB4 + H+ + NADPH in the peroxisome. MAR01199, no gene assigned.
- 6,7-dihydro-5-oxo-12-epi-LTB4 + ATP + CoA => 5-oxo-12(S)-hydroxy-eicosa-(8E,10E,14Z)-trienoyl-CoA + AMP + PPi in the peroxisome. MAR01203, encoded by V3C99_008910 or V3C99_019229. PMID 9784915.
- 5-oxo-12(S)-hydroxy-eicosa-(8E,10E,14Z)-trienoyl-CoA + FAD => 5-oxo-12(S)-hydroxy-eicosa-(2E,8E,10E,14Z)-tetraenoyl-CoA + FADH2 in the peroxisome. MAR01205, encoded by V3C99_007326 or V3C99_009513 or V3C99_009514. PMID 7649996.
- 5-oxo-12(S)-hydroxy-eicosa-(2E,8E,10E,14Z)-tetraenoyl-CoA + H2O => 3(S),12(S)-dihydroxy-5-oxo-eicosa-(8E,10E,14Z)-trienoyl-CoA in the peroxisome. MAR01207, encoded by V3C99_005832 and V3C99_013502 and V3C99_013974. PMID 7649996.
- 3(S),12(S)-dihydroxy-5-oxo-eicosa-(8E,10E,14Z)-trienoyl-CoA + NAD+ => 3,5-dioxo-12(S)-hydroxy-eicosa-(8E,10E,14Z)-trienoyl-CoA + H+ + NADH in the peroxisome. MAR01209, encoded by V3C99_011642 and V3C99_013974. PMID 7649996.
- 3,5-dioxo-12(S)-hydroxy-eicosa-(8E,10E,14Z)-trienoyl-CoA + CoA => 3-oxo-10(S)-hydroxy-octadeca-(6E,8E,12Z)-trienoyl-CoA + acetyl-CoA in the peroxisome. MAR01211, encoded by V3C99_015297. PMID 7649996.
- 3-oxo-10(S)-hydroxy-octadeca-(6E,8E,12Z)-trienoyl-CoA + H2O => 3-oxo-10(S)-hydroxy-octadeca-(6E,8E,12Z)-trienoate + CoA + H+ in the peroxisome. MAR01213, encoded by V3C99_017659. PMID 11673457.
- 10,11-dihydro-20-trihydroxy-LTB4 <=> 20-COOH-10,11-dihydro-LTB4 + H+ + H2O in the cytosol. MAR01241, no gene assigned.
- 20-COOH-10,11-dihydro-LTB4 + NADP+ => 20-COOH-LTB4 + H+ + NADPH in the cytosol. MAR01244, encoded by V3C99_005646 or V3C99_007878 or V3C99_010623. PMID 9862787, 8847485.
- 20-COOH-LTB4 + ATP + CoA => 20-CoA-20-oxo-LTB4 + AMP + PPi in the cytosol. MAR01248, encoded by V3C99_008910 or V3C99_019229. PMID 9784915.
- 20-COOH-10,11-dihydro-LTB4 + NADP+ => 20-COOH-LTB4 + H+ + NADPH in the mitochondria. MAR01245, encoded by V3C99_005646 or V3C99_007878 or V3C99_010623. PMID 9862787, 8847485.
- 20-COOH-LTB4 + CoA + FAD + H2O + NAD+ => 18-COOH-LTB4 + acetyl-CoA + FADH2 + H+ + NADH in the mitochondria. MAR01247, no gene assigned.
- 20-COOH-LTB4 + ATP + CoA => 20-CoA-20-oxo-LTB4 + AMP + PPi in the mitochondria. MAR01249, encoded by V3C99_008910 or V3C99_019229. PMID 9784915.
- 20-CoA-20-oxo-LTB4 + O2 => (18E)-20-oxo-20-CoA-LTB4 + H2O2 in the mitochondria. MAR01253, encoded by V3C99_007326 or V3C99_009513 or V3C99_009514. PMID 12054595.
- (18E)-20-oxo-20-CoA-LTB4 + H2O => 20-CoA-20-oxo-18r-hydroxy-LTB4 in the mitochondria. MAR01255, encoded by V3C99_004001 and V3C99_005832 and V3C99_013974. PMID 12054595.
- 20-CoA-20-oxo-18r-hydroxy-LTB4 + NAD+ => 18,20-dioxo-20-CoA-LTB4 + H+ + NADH in the mitochondria. MAR01257, encoded by V3C99_005832 and V3C99_009075 and V3C99_018939. PMID 12054595.
- 18,20-dioxo-20-CoA-LTB4 + CoA => 18-CoA-18-oxo-dinor-LTB4 + acetyl-CoA in the mitochondria. MAR01259, encoded by V3C99_000507 and V3C99_002456 and V3C99_005832. PMID 12054595.
- 18-CoA-18-oxo-dinor-LTB4 + H2O => CoA + H+ + omega-carboxy-trinor-LTB4 in the mitochondria. MAR01261, encoded by V3C99_017659. PMID 11673457.
- 20-COOH-10,11-dihydro-LTB4 + NADP+ => 20-COOH-LTB4 + H+ + NADPH in the peroxisome. MAR01246, encoded by V3C99_005646 or V3C99_007878 or V3C99_010623. PMID 9862787, 8847485.
- 20-COOH-LTB4 + ATP + CoA => 20-CoA-20-oxo-LTB4 + AMP + PPi in the peroxisome. MAR01251, encoded by V3C99_008910 or V3C99_019229. PMID 9784915.
- 20-CoA-20-oxo-LTB4 + FAD => (18E)-20-oxo-20-CoA-LTB4 + FADH2 in the peroxisome. MAR01254, encoded by V3C99_007326 or V3C99_009513 or V3C99_009514. PMID 12054595.
- (18E)-20-oxo-20-CoA-LTB4 + H2O => 20-CoA-20-oxo-18r-hydroxy-LTB4 in the peroxisome. MAR01256, encoded by V3C99_005832 and V3C99_013502 and V3C99_013974. PMID 12054595.
- 20-CoA-20-oxo-18r-hydroxy-LTB4 + NAD+ => 18,20-dioxo-20-CoA-LTB4 + H+ + NADH in the peroxisome. MAR01258, encoded by V3C99_011642 and V3C99_013974. PMID 12054595.
- 18,20-dioxo-20-CoA-LTB4 + CoA => 18-CoA-18-oxo-dinor-LTB4 + acetyl-CoA in the peroxisome. MAR01260, encoded by V3C99_015297. PMID 12054595.
- 18-CoA-18-oxo-dinor-LTB4 + H2O => CoA + H+ + omega-carboxy-trinor-LTB4 in the peroxisome. MAR01262, encoded by V3C99_017659. PMID 11673457.
- 20-COOH-LTB4 + ATP + CoA => 20-CoA-20-oxo-LTB4 + AMP + PPi in the endoplasmic reticulum. MAR01250, encoded by V3C99_008910 or V3C99_019229. PMID 9784915.
- 10,11-dihydro-LTB4 + ATP + CoA => 10,11-dihydro-LTB4-CoA + AMP + PPi in the endoplasmic reticulum. MAR01265, encoded by V3C99_008910 or V3C99_019229. PMID 9784915.
- H+ + leukotriene E4 + NADPH + O2 => 20-hydroxy-LTE4 + H2O + NADP+ in the peroxisome. (7E,9E,11Z,14Z)-(5S,6R)-6-(cystein-S-yl)-5-hydroxyicosa-7,9,11,14-tetraenoate,NADPH:oxygen oxidoreductase (20-hydroxylating), no gene assigned. PMID 12054595.
- 20-hydroxy-LTE4 + NAD+ => 20-oxo-LTE4 + H+ + NADH in the peroxisome. MAR01288, encoded by V3C99_015227 or V3C99_016776. PMID 12054595.
- 20-oxo-LTE4 + H2O + NAD+ => 20-COOH-LTE4 + 2 H+ + NADH in the peroxisome. MAR01289, encoded by V3C99_000187 or V3C99_001712 or V3C99_013685 or V3C99_013686 or V3C99_016653. PMID 12054595.
- 20-COOH-LTE4 + ATP + CoA => 20-COOH-LTE4-CoA + AMP + PPi in the peroxisome. MAR01290, encoded by V3C99_008910 or V3C99_019229. PMID 9784915.
- 20-COOH-LTE4-CoA + FAD => (18E)-20-oxo-20-CoA-LTE4 + FADH2 in the peroxisome. MAR01291, encoded by V3C99_007326 or V3C99_009513 or V3C99_009514. PMID 12054595.
- (18E)-20-oxo-20-CoA-LTE4 + H2O => 18(R)-hydroxy-20-oxo-20-CoA-LTE4 in the peroxisome. MAR01292, encoded by V3C99_005832 and V3C99_013502 and V3C99_013974. PMID 12054595.
- 18(R)-hydroxy-20-oxo-20-CoA-LTE4 + NAD+ => 20-COOH-18-oxo-LTE4-CoA + H+ + NADH in the peroxisome. MAR01293, encoded by V3C99_011642 and V3C99_013974. PMID 12054595.
- 20-COOH-18-oxo-LTE4-CoA + CoA => acetyl-CoA + omega-COOH-dinor-LTE4-CoA in the peroxisome. MAR01294, encoded by V3C99_015297. PMID 12054595.
- 18-COOH-LTE4 + CoA + H+ <=> H2O + omega-COOH-dinor-LTE4-CoA in the peroxisome. MAR01295, encoded by V3C99_017659. PMID 11673457.
- FAD + omega-COOH-dinor-LTE4-CoA => 18-COOH-(16E)-dinor-LTE5-CoA + FADH2 in the peroxisome. MAR01296, encoded by V3C99_007326 or V3C99_009513 or V3C99_009514. PMID 12054595.
- 18-COOH-(15E)-dinor-LTE4-CoA + NADP+ <=> 18-COOH-(16E)-dinor-LTE5-CoA + H+ + NADPH in the peroxisome. MAR01297, encoded by V3C99_011015. PMID 12054595.
- 16e-18-oxo-18-CoA-dinor-LTE4 <=> 18-COOH-(15E)-dinor-LTE4-CoA in the peroxisome. MAR01298, encoded by V3C99_005832 and V3C99_013502 and V3C99_013974. PMID 12054595.
- 16e-18-oxo-18-CoA-dinor-LTE4 + H2O => 16(S)-hydroxy-18-oxo-18-CoA-LTE4 in the peroxisome. MAR01299, encoded by V3C99_005832 and V3C99_013502 and V3C99_013974. PMID 12054595.
- 16(S)-hydroxy-18-oxo-18-CoA-LTE4 + NAD+ => 16,18-oxo-18-CoA-dinor-LTE4 + H+ + NADH in the peroxisome. MAR01300, encoded by V3C99_011642 and V3C99_013974. PMID 12054595.
- 16e-18-oxo-18-CoA-dinor-LTE4 + CoA + H2O => acetyl-CoA + 5 H+ + omega-COOH-tetranor-LTE3-CoA in the peroxisome. MAR01301, encoded by V3C99_015297.
- H+ + H2O + omega-COOH-tetranor-LTE3-CoA => CoA + omega-COOH-tetranor-LTE3 in the peroxisome. MAR01302, encoded by V3C99_015552.
- FAD + 3 H+ + omega-COOH-tetranor-LTE3-CoA => (13E)-tetranor-16-oxo-16-CoA-LTE4 + FADH2 in the peroxisome. MAR01303, encoded by V3C99_007326 or V3C99_009513 or V3C99_009514.
- (13E)-tetranor-16-oxo-16-CoA-LTE4 + H2O => (13E)-tetranor-16-carboxy-LTE4 + CoA + H+ in the peroxisome. MAR01304, encoded by V3C99_017659. PMID 11673457.
- H2O + leukotriene C4 => glutamate + LTD4 in the cytosol. leukotriene-C4 hydrolase, encoded by V3C99_005104. PMID 1968061.